Organism: Nesospiza acunhae. Proteins placed by automatic annotation (unreviewed entries).

Sub-pathway: L-homocysteine from S-adenosyl-L-homocysteine
Step 1 of 1: adenosylhomocysteinase (EC 3.13.2.1). Genes: Ahcyb (NESACU_R15185, A0A7K7RT76), Ahcyl1 (NESACU_R09156, A0A7K7S977)
  S-adenosyl-L-homocysteine + H2O = L-homocysteine + adenosine [RHEA:21708]

Pathway: L-homocysteine biosynthesis (amino-acid biosynthesis) in Nesospiza acunhae.
